Organism: Cohnella candidum 18JY8-7, genome GCF_003713065.1 (Bacilli); 14 of 15 orthologous groups of one pathway present.

- AccA, Acetyl-CoA carboxylase alpha subunit (COG0825; EC 6.4.1.2): EAV92_RS02015 (WP_123039528.1, 325 aa)
- AccB, Biotin carboxyl carrier protein (COG0511): EAV92_RS09795 (WP_123040910.1, 161 aa)
- AccD, Acetyl-CoA carboxylase beta subunit (COG0777; EC 6.4.1.2): EAV92_RS02010 (WP_123039527.1, 292 aa)
- FabD, Malonyl CoA-acyl carrier protein transacylase (COG0331; EC 2.3.1.39): EAV92_RS04815 (WP_123040006.1, 307 aa)
- FabH, 3-oxoacyl-[acyl-carrier-protein] synthase III (COG0332; EC 2.3.1.41;EC 2.3.1.180): EAV92_RS01915 (WP_123039512.1, 339 aa), EAV92_RS04810 (WP_123040005.1, 328 aa)
- FabG, 3-oxoacyl-[acyl-carrier-protein] reductase (COG1028; EC 1.1.1.100): EAV92_RS00255 (WP_123039240.1, 284 aa), EAV92_RS01430 (WP_123043502.1, 256 aa), EAV92_RS01705 (WP_123039475.1, 253 aa), EAV92_RS01940 (WP_123039516.1, 296 aa), EAV92_RS01945 (WP_123039517.1, 238 aa), EAV92_RS04820 (WP_123043580.1, 248 aa), EAV92_RS05345 (WP_123040106.1, 244 aa), EAV92_RS05825 (WP_123043592.1, 253 aa), EAV92_RS07095 (WP_123040417.1, 262 aa), EAV92_RS07410 (WP_123040473.1, 262 aa), EAV92_RS07415 (WP_123040474.1, 326 aa), EAV92_RS08220 (WP_123040613.1, 248 aa), EAV92_RS10620 (WP_123041057.1, 689 aa), EAV92_RS11130 (WP_123041153.1, 261 aa), EAV92_RS12475 (WP_123041394.1, 241 aa), EAV92_RS12710 (WP_123041438.1, 246 aa), EAV92_RS13660 (WP_123041614.1, 294 aa), EAV92_RS14985 (WP_123041847.1, 259 aa), EAV92_RS17880 (WP_123042354.1, 294 aa), EAV92_RS18340 (WP_123043803.1, 247 aa), EAV92_RS18975 (WP_241158315.1, 275 aa), EAV92_RS19050 (WP_123042564.1, 252 aa), EAV92_RS19055 (WP_123042565.1, 287 aa), EAV92_RS20975 (WP_123042885.1, 314 aa), EAV92_RS21380 (WP_123042957.1, 238 aa), EAV92_RS21555 (WP_123042990.1, 250 aa), EAV92_RS22225 (WP_123043113.1, 263 aa), EAV92_RS22930 (WP_123043230.1, 264 aa), EAV92_RS23405 (WP_206424263.1, 259 aa), EAV92_RS23425 (WP_123043316.1, 261 aa), EAV92_RS23435 (WP_123043318.1, 257 aa), EAV92_RS24150 (WP_123043444.1, 260 aa)
- FabA, 3-hydroxymyristoyl/3-hydroxydecanoyl-[acyl carrier protein] dehydratase (COG0764; EC 4.2.1.59): EAV92_RS17410 (WP_123043791.1, 151 aa)
- FabI, Enoyl-[acyl-carrier-protein] reductase (COG0623; EC 1.3.1.9): EAV92_RS23915 (WP_123043400.1, 256 aa)
- FabB, 3-oxoacyl-[acyl-carrier-protein] synthase (COG0304; EC 2.3.1.41): EAV92_RS04830 (WP_123040008.1, 413 aa), EAV92_RS06995 (WP_123040398.1, 411 aa), EAV92_RS17585 (WP_123042297.1, 412 aa)
- PaaJ, Acetyl-CoA acetyltransferase (COG0183; EC 2.3.1.9): EAV92_RS11115 (WP_123041150.1, 394 aa), EAV92_RS15780 (WP_123041991.1, 394 aa), EAV92_RS22545 (WP_123043167.1, 392 aa)
- FadB, 3-hydroxyacyl-CoA dehydrogenase (COG1250; EC 1.1.1.35): EAV92_RS08930 (WP_123040757.1, 290 aa), EAV92_RS15785 (WP_123041992.1, 799 aa)
- CaiD, Enoyl-CoA hydratase/carnithine racemase (COG1024; EC 4.2.1.17;EC 4.2.1.149): EAV92_RS15785 (WP_123041992.1, 799 aa), EAV92_RS22540 (WP_123043166.1, 336 aa)
- CaiA, Acyl-CoA dehydrogenase (COG1960; EC 1.3.99.-): EAV92_RS02570 (WP_123039628.1, 393 aa), EAV92_RS15775 (WP_123041990.1, 594 aa), EAV92_RS21015 (WP_241158339.1, 392 aa), EAV92_RS22550 (WP_123043866.1, 578 aa)
- AcpP, Acyl carrier protein (COG0236): EAV92_RS04825 (WP_123040007.1, 77 aa)
Not found in this genome: AccC (COG0439)

Pathway or system: Fatty acids biosynthesis.
